Path2Models BMID000000141074: Aflatoxin biosynthesis
Organism: Ornithorhynchus anatinus
1 reaction and 2 genes.
The model assigns no subsystems; reactions are grouped by the KEGG pathway of their KEGG reaction, so a group may be only a fragment of its pathway. Arrows are two-way because the pipeline did not curate directions.

reaction | equation | compartment | EC | gene rule | PMID
Acetyl-CoA:carbon-dioxide ligase (ADP-forming) | H(+) + malonyl-CoA(5-) + ADP + phosphate <=> acetyl-CoA(4-) + ATP + bicarbonate | intracellular | 6.4.1.2 | ACACB or ACACA | -